Organism: Candidatus Nitrosocosmicus franklandianus. Proteins placed by automatic annotation (unreviewed entries).

Sub-pathway: (S)-tetrahydrodipicolinate from L-aspartate
Step 1 of 4: aspartate kinase (EC 2.7.2.4). Genes: NFRAN_0885 (A0A484IAG8)
  L-aspartate + ATP = 4-phospho-L-aspartate + ADP [RHEA:23776]

Not placed at a step:
Other members. Genes: asd (NFRAN_1011, A0A484I9A4)

Pathway: L-lysine biosynthesis via DAP pathway (amino-acid biosynthesis) in Candidatus Nitrosocosmicus franklandianus.
